Path2Models BMID000000142116: N-Glycan biosynthesis
Organism: Thermoanaerobacterium saccharolyticum (strain DSM 8691 / JW/SL-YS485)
1 reaction and 2 genes.
The model assigns no subsystems; reactions are grouped by the KEGG pathway of their KEGG reaction, so a group may be only a fragment of its pathway. Arrows are two-way because the pipeline did not curate directions.

1. GDPmannose:dolichyl-phosphate O-beta-D-mannosyltransferase (MNXR59218_i), EC 2.4.1.83
   H(+) + GDP-alpha-D-mannose + Dolichyl phosphate <=> Dolichyl phosphate D-mannose + GDP(2-)  (intracellular)
   Genes: Tsac_0356 or Tsac_0889
   KEGG R01009

Genes: Tsac_0356, Tsac_0889